Phenylalanine metabolism - Spinacia oleracea (spinach)
KEGG pathway soe00360
Organism: Spinacia oleracea (spinach) (Eukaryotes > Plants > Eudicots > Goosefoot family)
The steps and any description are KEGG's general ones. This genome's genes are matched to them by orthology.
Class: Metabolism > Amino acid metabolism

[Reactions]
- 5-Carboxy-2-pentenoyl-CoA => (3S)-3-Hydroxyadipyl-CoA. 5-Carboxy-2-pentenoyl-CoA + H2O <=> (3S)-3-Hydroxyadipyl-CoA (R06942, EC 4.2.1.17). Catalysed by enoyl-CoA hydratase: 110776923.
- (3S)-3-Hydroxyadipyl-CoA => 3-Oxoadipyl-CoA. (3S)-3-Hydroxyadipyl-CoA + NAD+ <=> 3-Oxoadipyl-CoA + NADH + H+ (R06941, EC 1.1.1.157). Catalysed by 3-hydroxybutyryl-CoA dehydrogenase: 110783618.
- Phenylpyruvate <=> L-Phenylalanine. L-Phenylalanine + 2-Oxoglutarate <=> Phenylpyruvate + L-Glutamate (R00694, EC 2.6.1.1, 2.6.1.5, 2.6.1.9). Catalysed by aspartate aminotransferase, chloroplastic: 110798395; tyrosine aminotransferase: 110779131, 110782785, 110782786, 110791586; histidinol-phosphate aminotransferase: 110789957; aspartate aminotransferase, cytoplasmic: 110775134, 110801266; aspartate aminotransferase, mitochondrial: 110783747; bifunctional aspartate aminotransferase and glutamate/aspartate-prephenate aminotransferase: 110797171.
- Phenylpyruvate => 2-Hydroxyphenylacetate. Phenylpyruvate + Oxygen <=> 2-Hydroxyphenylacetate + CO2 (R01372, EC 1.13.11.27). Catalysed by 4-hydroxyphenylpyruvate dioxygenase: 110803794.
- Phenylpyruvate <=> 2-Hydroxy-3-phenylpropenoate (R01378, EC 5.3.2.1). Catalysed by phenylpyruvate tautomerase: 110786692, 110794754.
- 2-Phenylacetamide => Phenylacetic acid. 2-Phenylacetamide + H2O <=> Phenylacetic acid + Ammonia (R02540, EC 3.5.1.4). Catalysed by amidase: 110783183, 110786200, 110786527, 110788545.
- L-Phenylalanine => trans-Cinnamate. L-Phenylalanine <=> trans-Cinnamate + Ammonia (R00697, EC 4.3.1.24). Catalysed by phenylalanine ammonia-lyase: 110796050.
- L-Phenylalanine => Phenethylamine. L-Phenylalanine <=> Phenethylamine + CO2 (R00699, EC 4.1.1.28). Catalysed by aromatic-L-amino-acid/L-tryptophan decarboxylase: 110778374, 110797808, 110797809, 110802302, 130470605.
- Phenethylamine <=> Phenylacetaldehyde. Phenethylamine + Oxygen + H2O <=> Phenylacetaldehyde + Ammonia + Hydrogen peroxide (R02613, EC 1.4.3.21). Catalysed by primary-amine oxidase: 110792554, 110793123, 110795218, 110799282, 110799290.

[Compounds on the reference map, across all species]
Pyruvate; Acetyl-CoA; Succinate; L-Phenylalanine; L-Tyrosine; Acetaldehyde; Succinyl-CoA; Fumarate; Phenylpyruvate; trans-Cinnamate; Benzoyl-CoA; Phenylacetyl-CoA; 2-Hydroxy-2,4-pentadienoate; Phenylacetaldehyde; 4-Hydroxyphenylacetate; 3-(2-Hydroxyphenyl)propanoate; trans-2-Hydroxycinnamate; alpha-Oxo-benzeneacetic acid; 3-Oxoadipyl-CoA; D-Phenylalanine; 2-Phenylacetamide; 2-Hydroxy-3-phenylpropenoate; N-Acetyl-L-phenylalanine; 4-Hydroxy-2-oxopentanoate; 3-(2,3-Dihydroxyphenyl)propanoate; Phenylacetylglutamine; 2-Hydroxy-6-oxonona-2,4-diene-1,9-dioate; Phenethylamine; 3-Hydroxyphenylacetate; Phenylacetylglycine; Phenyllactate; Phenylpropanoate; 2-Hydroxyphenylacetate; Phenylethyl alcohol; 2,6-Dihydroxyphenylacetate; Phenylacetic acid; 3-(3-Hydroxyphenyl)propanoic acid; cis-3-(Carboxy-ethyl)-3,5-cyclo-hexadiene-1,2-diol; trans-3-Hydroxycinnamate; cis-3-(3-Carboxyethenyl)-3,5-cyclohexadiene-1,2-diol; trans-2,3-Dihydroxycinnamate; 2-Hydroxy-6-ketononatrienedioate; 5-Carboxy-2-pentenoyl-CoA; (3S)-3-Hydroxyadipyl-CoA; Phenylglyoxylyl-CoA; 3-Oxo-5,6-dehydrosuberyl-CoA; 3-Oxo-5,6-dehydrosuberyl-CoA semialdehyde; 2-Oxepin-2(3H)-ylideneacetyl-CoA; 2-(1,2-Epoxy-1,2-dihydrophenyl)acetyl-CoA; Polyporic acid; Ascocorynin

[Related pathways]
- Glycolysis / Gluconeogenesis; Citrate cycle (TCA cycle); Tyrosine metabolism; Phenylalanine, tyrosine and tryptophan biosynthesis; Tropane, piperidine and pyridine alkaloid biosynthesis
